Organism: Homo sapiens

Components:
1. LYZL1 (Lysozyme-like protein 1, UniProt Q6UWQ5)
2. NKIRAS1 (NF-kappa-B inhibitor-interacting Ras-like protein 1, UniProt Q9NYS0)
3. GASK1A (Golgi-associated kinase 1A, UniProt Q9UFP1)

hu.MAP: huMAP3_15179.1
Evidence: machine learning method evidence used in automatic assertion (ECO:0008004)

Complex: Predicted complex GASK1A-LYZL1-NKIRAS1
Complex Portal accession: CPX-21770